Fatty acid biosynthesis in Rheinheimera mesophila

Class: Lipid metabolism. Proteins placed by automatic annotation (unreviewed entries).

Member: enoyl-[acyl-carrier-protein] reductase (NADH) (EC 1.3.1.9); trans-2-enoyl-CoA reductase (NAD(+)) (EC 1.3.1.44). Genes: fabV (EIK76_06265, A0A3P3QSC9)
  a 2,3-saturated acyl-[ACP] + NAD(+) = a (2E)-enoyl-[ACP] + NADH + H(+) [RHEA:10240]
  a 2,3-saturated acyl-CoA + NAD(+) = a (2E)-enoyl-CoA + NADH + H(+) [RHEA:18177]
Member: beta-ketoacyl-[acyl-carrier-protein] synthase III (EC 2.3.1.180). Genes: fabH (EIK76_17035, A0A3P3QDI6)
  malonyl-[ACP] + acetyl-CoA + H(+) = 3-oxobutanoyl-[ACP] + CO2 + CoA [RHEA:12080]
Member: 3-hydroxyacyl-[acyl-carrier-protein] dehydratase (EC 4.2.1.59); trans-2-decenoyl-[acyl-carrier-protein] isomerase (EC 5.3.3.14). Genes: fabA (EIK76_00905, A0A3P3QN61)
  a (3R)-hydroxyacyl-[ACP] = a (2E)-enoyl-[ACP] + H2O [RHEA:13097]
  (3R)-hydroxydecanoyl-[ACP] = (2E)-decenoyl-[ACP] + H2O [RHEA:41860]
  (2E)-decenoyl-[ACP] = (3Z)-decenoyl-[ACP] [RHEA:23568]
Member: 3-oxoacyl-[acyl-carrier-protein] reductase (EC 1.1.1.100). Genes: fabG (EIK76_17045, A0A3P3QB75)
  a (3R)-hydroxyacyl-[ACP] + NADP(+) = a 3-oxoacyl-[ACP] + NADPH + H(+) [RHEA:17397]
Member: beta-ketoacyl-[acyl-carrier-protein] synthase I (EC 2.3.1.41). Genes: EIK76_14335 (A0A3P3QER0)
  a fatty acyl-[ACP] + malonyl-[ACP] + H(+) = a 3-oxoacyl-[ACP] + holo-[ACP] + CO2 [RHEA:22836]
  (3Z)-decenoyl-[ACP] + malonyl-[ACP] + H(+) = 3-oxo-(5Z)-dodecenoyl-[ACP] + holo-[ACP] + CO2 [RHEA:54940]
Member: beta-ketoacyl-[acyl-carrier-protein] synthase I (EC 2.3.1.41); beta-ketoacyl-[acyl-carrier-protein] synthase II (EC 2.3.1.179). Genes: fabF (EIK76_17055, A0A3P3QBJ9)
  a fatty acyl-[ACP] + malonyl-[ACP] + H(+) = a 3-oxoacyl-[ACP] + holo-[ACP] + CO2 [RHEA:22836]
  (9Z)-hexadecenoyl-[ACP] + malonyl-[ACP] + H(+) = 3-oxo-(11Z)-octadecenoyl-[ACP] + holo-[ACP] + CO2 [RHEA:55040]
Other members. Genes: acpP (EIK76_17050, A0A3P3QDQ2), EIK76_06890 (A0A3P3QRF1)
